Cholesterol metabolism in Escherichia albertii EC06 170
Subsystem of AGORA2 Escherichia albertii EC06 170, a genome-scale metabolic model of Escherichia albertii EC06 170, version 2.01. It holds 4 reactions and 3 genes.

reaction | equation | compartment | EC | gene rule | PMID
DMATT: Dimethylallyltranstransferase | Dimethylallyl diphosphate + Isopentenyl diphosphate → Geranyl diphosphate + Diphosphate | cytosol | 2.5.1.1 | unknown gene and Escherichia_albertii_EC06_170__.RAST.CDS.3241 and unknown gene and Escherichia_albertii_EC06_170__.RAST.CDS.438 | -
GRTT: Geranyltranstransferase | Geranyl diphosphate + Isopentenyl diphosphate → Farnesyl diphosphate + Diphosphate | cytosol | 2.5.1.10 | unknown gene and Escherichia_albertii_EC06_170__.RAST.CDS.3241 and unknown gene and Escherichia_albertii_EC06_170__.RAST.CDS.438 | -
FRTT: Farnesyltranstransferase | Farnesyl diphosphate + Isopentenyl diphosphate → 2-trans,6-trans,10-trans-geranylgeranyl diphosphate(3-) + Diphosphate | cytosol | 2.5.1.29 | Escherichia_albertii_EC06_170__.RAST.CDS.3241 | -
FT: Farnesyltranstransferase (Trans, Trans, Cis-Geranylgeranyl Diphosphate-Generating) | Farnesyl diphosphate + Isopentenyl diphosphate → Diphosphate + trans,trans,cis-Geranylgeranyl diphosphate | cytosol | 2.5.1.- | Escherichia_albertii_EC06_170__.RAST.CDS.188 | -